Cellular respiration > oxidative phosphorylation > cytochrome c oxidase complex > accessory assembly components > membrane insertase component COX18/Oxa1
Beta vulgaris, MapMan bin assignment (PLAZA 5.0)

Identifier: 2.4.5.2.6
Parent bin: Cellular respiration > oxidative phosphorylation > cytochrome c oxidase complex > accessory assembly components

Genes assigned to this bin (1):
- EL10Ac5g12913
